A KEGG organism pathway
Organism: Listeria ivanovii subsp. ivanovii PAM 55 (Prokaryotes > Bacteria > Bacilli > Listeria)
The steps and any description are KEGG's general ones. This genome's genes are matched to them by orthology.

[Reaction sequence 1]
1) L-Aspartate => Iminoaspartate. L-Aspartate + Oxygen <=> Iminoaspartate + Hydrogen peroxide (R00481, EC 1.4.3.16). Catalysed by L-aspartate oxidase: nadB (LIV_2004).
2) Iminoaspartate => Quinolinate. Quinolinate + 2 H2O + Orthophosphate <=> Iminoaspartate + Glycerone phosphate (R04292, EC 2.5.1.72). Catalysed by quinolinate synthase: nadA (LIV_2006).
3) Quinolinate => Nicotinate D-ribonucleotide. Nicotinate D-ribonucleotide + Diphosphate + CO2 <=> Quinolinate + 5-Phospho-alpha-D-ribose 1-diphosphate (R03348, EC 2.4.2.19). Catalysed by nicotinate-nucleotide pyrophosphorylase (carboxylating): nadC (LIV_2005).
4) Nicotinate D-ribonucleotide <=> Deamino-NAD+. ATP + Nicotinate D-ribonucleotide <=> Diphosphate + Deamino-NAD+ (R03005, EC 2.7.7.18). Catalysed by nicotinate-nucleotide adenylyltransferase: LIV_1444.
5) Deamino-NAD+ => NAD+. ATP + Deamino-NAD+ + Ammonia <=> AMP + Diphosphate + NAD+ (R00189, EC 6.3.1.5). Catalysed by NAD+ synthase: LIV_1034.

[Further reactions]
* Succinate semialdehyde => Succinate. Succinate semialdehyde + NAD+ + H2O <=> Succinate + NADH + H+ (R00713, EC 1.2.1.16). Catalysed by succinate-semialdehyde dehydrogenase / glutarate-semialdehyde dehydrogenase: LIV_0855.
* Succinate semialdehyde => Succinate. Succinate semialdehyde + NADP+ + H2O <=> Succinate + NADPH + H+ (R00714, EC 1.2.1.16, 1.2.1.79). Catalysed by succinate-semialdehyde dehydrogenase / glutarate-semialdehyde dehydrogenase: LIV_0855.
* Nicotinate D-ribonucleoside <=> Nicotinate. Nicotinate D-ribonucleoside + Orthophosphate <=> Nicotinate + alpha-D-Ribose 1-phosphate + H+ (R02295, EC 2.4.2.1). Catalysed by purine-nucleoside phosphorylase: pnp (LIV_1933), LIV_2734; purine-nucleoside phosphorylase: deoD (LIV_1832).
* Nicotinamide => Nicotinate. Nicotinamide + H2O <=> Nicotinate + Ammonia (R01268, EC 3.5.1.19). Catalysed by nicotinamidase/pyrazinamidase: LIV_2484.
* Nicotinamide D-ribonucleotide <=> NAD+. ATP + Nicotinamide D-ribonucleotide <=> Diphosphate + NAD+ (R00137, EC 2.7.7.18). Catalysed by nicotinate-nucleotide adenylyltransferase: LIV_1444.
* NAD+ => NADP+. ATP + NAD+ <=> ADP + NADP+ (R00104, EC 2.7.1.23). Catalysed by NAD+ kinase: LIV_0915, LIV_1543.
* NAD+ => Nicotinamide. NAD+ + Histone N6-acetyl-L-lysine + H2O <=> Nicotinamide + Histone-L-lysine + O-Acetyl-ADP-ribose + H+ (R10633, EC 2.3.1.286). Catalysed by NAD-dependent protein deacetylase/lipoamidase: LIV_2692.
* NAD+ => Nicotinamide. NAD+ + Protein N6-acetyl-L-lysine + H2O <=> Nicotinamide + Protein lysine + O-Acetyl-ADP-ribose + H+ (R10634, EC 2.3.1.286). Catalysed by NAD-dependent protein deacetylase/lipoamidase: LIV_2692.
* Nicotinamide-beta-riboside <=> Nicotinamide. Nicotinamide-beta-riboside + Orthophosphate <=> Nicotinamide + alpha-D-Ribose 1-phosphate (R02294, EC 2.4.2.1). Catalysed by purine-nucleoside phosphorylase: pnp, LIV_2734; purine-nucleoside phosphorylase: deoD.

This pathway is Nicotinate and nicotinamide metabolism - Listeria ivanovii subsp. ivanovii PAM 55.
KEGG pathway liv00760
Class: Metabolism > Metabolism of cofactors and vitamins

[Modules complete in this genome]
* NAD biosynthesis, aspartate => quinolinate => NAD (M00115)
